Pathway: Lipoic acid metabolism - Cyprinodon tularosa (White Sands pupfish)
KEGG pathway ctul00785
Organism: Cyprinodon tularosa (White Sands pupfish) (Eukaryotes > Animals > Fishes > other Teleostei)
Derived from the reference map by orthology, which does not show that the pathway is active here.
Class: Metabolism > Metabolism of cofactors and vitamins

Pyruvate oxidation, pyruvate => acetyl-CoA (module M00307, complete in this genome)
1) Pyruvate + Thiamin diphosphate => 2-(alpha-Hydroxyethyl)thiamine diphosphate. Pyruvate + Thiamin diphosphate <=> 2-(alpha-Hydroxyethyl)thiamine diphosphate + CO2 (R00014, EC 1.2.4.1). Catalysed by pyruvate dehydrogenase E1 component subunit alpha: pdha1a (119778274), 119796075; pyruvate dehydrogenase E1 component subunit beta: pdhb (119790348).
2) 2-(alpha-Hydroxyethyl)thiamine diphosphate + Enzyme N6-(lipoyl)lysine <=> [Dihydrolipoyllysine-residue acetyltransferase] S-acetyldihydrolipoyllysine + Thiamin diphosphate (R03270, EC 1.2.4.1). Catalysed by pyruvate dehydrogenase E1 component subunit alpha: pdha1a, 119796075; pyruvate dehydrogenase E1 component subunit beta: pdhb.
3) [Dihydrolipoyllysine-residue acetyltransferase] S-acetyldihydrolipoyllysine => Acetyl-CoA + Enzyme N6-(dihydrolipoyl)lysine. Acetyl-CoA + Enzyme N6-(dihydrolipoyl)lysine <=> CoA + [Dihydrolipoyllysine-residue acetyltransferase] S-acetyldihydrolipoyllysine (R02569, EC 2.3.1.12). Catalysed by pyruvate dehydrogenase E2 component (dihydrolipoyllysine-residue acetyltransferase): dlat (119775861).
  Alternative to steps 1-3: Pyruvate => Acetyl-CoA. Pyruvate + CoA + NAD+ <=> Acetyl-CoA + CO2 + NADH + H+ (R00209, EC 1.2.1.104). Catalysed by pyruvate dehydrogenase E1 component subunit alpha: pdha1a, 119796075; pyruvate dehydrogenase E1 component subunit beta: pdhb; dihydrolipoyl dehydrogenase: dldh (119780447); pyruvate dehydrogenase E2 component (dihydrolipoyllysine-residue acetyltransferase): dlat.
4) Enzyme N6-(dihydrolipoyl)lysine <=> Enzyme N6-(lipoyl)lysine. Enzyme N6-(dihydrolipoyl)lysine + NAD+ <=> Enzyme N6-(lipoyl)lysine + NADH + H+ (R07618, EC 1.8.1.4). Catalysed by dihydrolipoyl dehydrogenase: dldh.

Glycine cleavage system (module M00621, complete in this genome)
1) Glycine + Lipoylprotein <=> [Protein]-S8-aminomethyldihydrolipoyllysine + CO2 (R03425, EC 1.4.4.2). Catalysed by glycine cleavage system P protein (glycine dehydrogenase): gldc (119792849).
2) [Protein]-S8-aminomethyldihydrolipoyllysine + Tetrahydrofolate <=> Dihydrolipoylprotein + 5,10-Methylenetetrahydrofolate + Ammonia (R04125, EC 2.1.2.10). Catalysed by glycine cleavage system T protein (aminomethyltransferase): amt (119789237).
3) Dihydrolipoylprotein <=> Lipoylprotein. Dihydrolipoylprotein + NAD+ <=> Lipoylprotein + NADH + H+ (R03815, EC 1.8.1.4). Catalysed by dihydrolipoyl dehydrogenase: dldh.
4) From the substrate of step 2: Glycine + Tetrahydrofolate => Ammonia + 5,10-Methylenetetrahydrofolate. Glycine + Tetrahydrofolate + NAD+ <=> 5,10-Methylenetetrahydrofolate + Ammonia + CO2 + NADH + H+ (R01221, EC 1.4.1.27). Catalysed by glycine cleavage system P protein (glycine dehydrogenase): gldc; dihydrolipoyl dehydrogenase: dldh; glycine cleavage system T protein (aminomethyltransferase): amt; glycine cleavage system H protein: 119772496, gcshb (119792179).

Lipoic acid biosynthesis, animals and bacteria, octanoyl-ACP => dihydrolipoyl-H => dihydrolipoyl-E2 (module M00883, complete in this genome)
1) Octanoyl-[acp] => [Glycine cleavage system H]-N6-octanoyl-L-lysine. Octanoyl-[acp] + Glycine cleavage system H <=> [Glycine cleavage system H]-N6-octanoyl-L-lysine + Acyl-carrier protein (R12428, EC 2.3.1.181). Catalysed by lipoyl(octanoyl) transferase 2: lipt2 (119798216).
2) [Glycine cleavage system H]-N6-octanoyl-L-lysine => Dihydrolipoylprotein. [Glycine cleavage system H]-N6-octanoyl-L-lysine + [Fe-S] cluster scaffold protein carrying a [4Fe-4S]2+ cluster + 2 S-Adenosyl-L-methionine + 2 Reduced [2Fe-2S] ferredoxin + 8 H+ <=> Dihydrolipoylprotein + [Fe-S] cluster scaffold protein + 2 Hydrogen sulfide + 4 Fe2+ + 2 L-Methionine + 2 5'-Deoxyadenosine + 2 Oxidized [2Fe-2S] ferredoxin (R12424, EC 2.8.1.8). Catalysed by lipoyl synthase: lias (119774993).
3) Dihydrolipoylprotein => Enzyme N6-(dihydrolipoyl)lysine. Dihydrolipoylprotein + Lipoyl-carrier protein E2 <=> Glycine cleavage system H + Enzyme N6-(dihydrolipoyl)lysine (R12432, EC 2.3.1.204). Catalysed by lipoyltransferase 1: lipt1 (119771623).

Lipoic acid biosynthesis, plants and bacteria, octanoyl-ACP => dihydrolipoyl-E2/H (module M00881, partly present)
1) Octanoyl-[acp] => [Lipoyl-carrier protein E2]-N6-octanoyl-L-lysine. Octanoyl-[acp] + Lipoyl-carrier protein E2 <=> [Lipoyl-carrier protein E2]-N6-octanoyl-L-lysine + Acyl-carrier protein (R12427, EC 2.3.1.181). Catalysed by lipoyltransferase 1: lipt1.
2) [Lipoyl-carrier protein E2]-N6-octanoyl-L-lysine => Enzyme N6-(dihydrolipoyl)lysine. [Lipoyl-carrier protein E2]-N6-octanoyl-L-lysine + [Fe-S] cluster scaffold protein carrying a [4Fe-4S]2+ cluster + 2 S-Adenosyl-L-methionine + 2 Reduced [2Fe-2S] ferredoxin + 8 H+ <=> Enzyme N6-(dihydrolipoyl)lysine + [Fe-S] cluster scaffold protein + 2 Hydrogen sulfide + 4 Fe2+ + 2 L-Methionine + 2 5'-Deoxyadenosine + 2 Oxidized [2Fe-2S] ferredoxin (R12423, EC 2.8.1.8). Catalysed by lipoyl synthase: lias.
3) From the substrate of step 1: Octanoyl-[acp] => [Glycine cleavage system H]-N6-octanoyl-L-lysine. Reaction R12428 (lipt2), as in step 1 of module M00883.
4) [Glycine cleavage system H]-N6-octanoyl-L-lysine => Dihydrolipoylprotein. Reaction R12424 (lias), as in step 2 of module M00883.

Further reactions
  Links Enzyme N6-(dihydrolipoyl)lysine + 2-Methylpropanoyl-CoA and [Dihydrolipoyllysine-residue (2-methylpropanoyl)transferase] S-(2-methylpropanoyl)dihydrolipoyllysine. 2-Methylpropanoyl-CoA + Enzyme N6-(dihydrolipoyl)lysine <=> CoA + [Dihydrolipoyllysine-residue (2-methylpropanoyl)transferase] S-(2-methylpropanoyl)dihydrolipoyllysine (R02662, EC 2.3.1.168). Catalysed by 2-oxoisovalerate dehydrogenase E2 component (dihydrolipoyl transacylase): dbt (119791245).
  Links Enzyme N6-(dihydrolipoyl)lysine + (S)-2-Methylbutanoyl-CoA and [Dihydrolipoyllysine-residue (2-methylpropanoyl)transferase] S-(2-methylbutanoyl)dihydrolipoyllysine. (S)-2-Methylbutanoyl-CoA + Enzyme N6-(dihydrolipoyl)lysine <=> CoA + [Dihydrolipoyllysine-residue (2-methylpropanoyl)transferase] S-(2-methylbutanoyl)dihydrolipoyllysine (R03174, EC 2.3.1.168). Catalysed by 2-oxoisovalerate dehydrogenase E2 component (dihydrolipoyl transacylase): dbt.
  Links Enzyme N6-(dihydrolipoyl)lysine + 3-Methylbutanoyl-CoA and [Dihydrolipoyllysine-residue (2-methylpropanoyl)transferase] S-(3-methylbutanoyl)dihydrolipoyllysine. 3-Methylbutanoyl-CoA + Enzyme N6-(dihydrolipoyl)lysine <=> CoA + [Dihydrolipoyllysine-residue (2-methylpropanoyl)transferase] S-(3-methylbutanoyl)dihydrolipoyllysine (R04097, EC 2.3.1.168). Catalysed by 2-oxoisovalerate dehydrogenase E2 component (dihydrolipoyl transacylase): dbt.
  2-Oxoglutarate + Thiamin diphosphate => 3-Carboxy-1-hydroxypropyl-ThPP. 2-Oxoglutarate + Thiamin diphosphate <=> 3-Carboxy-1-hydroxypropyl-ThPP + CO2 (R00621, EC 1.2.4.2). Catalysed by 2-oxoglutarate dehydrogenase E1 component: ogdhb (119790896), ogdha (119791425).
  3-Carboxy-1-hydroxypropyl-ThPP + Enzyme N6-(lipoyl)lysine <=> [Dihydrolipoyllysine-residue succinyltransferase] S-succinyldihydrolipoyllysine + Thiamin diphosphate (R03316, EC 1.2.4.2). Catalysed by 2-oxoglutarate dehydrogenase E1 component: ogdhb, ogdha.
  Links Thiamin diphosphate + 3-Methyl-2-oxobutanoic acid and 2-Methyl-1-hydroxypropyl-ThPP. 3-Methyl-2-oxobutanoic acid + Thiamin diphosphate <=> 2-Methyl-1-hydroxypropyl-ThPP + CO2 (R07599, EC 1.2.4.4). Catalysed by 2-oxoisovalerate dehydrogenase E1 component subunit alpha: bckdha (119786531); 2-oxoisovalerate dehydrogenase E1 component subunit beta: bckdhb (119785823).
  Links 2-Methyl-1-hydroxypropyl-ThPP + Enzyme N6-(lipoyl)lysine and Thiamin diphosphate + [Dihydrolipoyllysine-residue (2-methylpropanoyl)transferase] S-(2-methylpropanoyl)dihydrolipoyllysine. 2-Methyl-1-hydroxypropyl-ThPP + Enzyme N6-(lipoyl)lysine <=> [Dihydrolipoyllysine-residue (2-methylpropanoyl)transferase] S-(2-methylpropanoyl)dihydrolipoyllysine + Thiamin diphosphate (R07600, EC 1.2.4.4). Catalysed by 2-oxoisovalerate dehydrogenase E1 component subunit alpha: bckdha; 2-oxoisovalerate dehydrogenase E1 component subunit beta: bckdhb.
  Links Thiamin diphosphate + 4-Methyl-2-oxopentanoate and 3-Methyl-1-hydroxybutyl-ThPP. 4-Methyl-2-oxopentanoate + Thiamin diphosphate <=> 3-Methyl-1-hydroxybutyl-ThPP + CO2 (R07601, EC 1.2.4.4). Catalysed by 2-oxoisovalerate dehydrogenase E1 component subunit alpha: bckdha; 2-oxoisovalerate dehydrogenase E1 component subunit beta: bckdhb.
  Links 3-Methyl-1-hydroxybutyl-ThPP + Enzyme N6-(lipoyl)lysine and Thiamin diphosphate + [Dihydrolipoyllysine-residue (2-methylpropanoyl)transferase] S-(3-methylbutanoyl)dihydrolipoyllysine. 3-Methyl-1-hydroxybutyl-ThPP + Enzyme N6-(lipoyl)lysine <=> [Dihydrolipoyllysine-residue (2-methylpropanoyl)transferase] S-(3-methylbutanoyl)dihydrolipoyllysine + Thiamin diphosphate (R07602, EC 1.2.4.4). Catalysed by 2-oxoisovalerate dehydrogenase E1 component subunit alpha: bckdha; 2-oxoisovalerate dehydrogenase E1 component subunit beta: bckdhb.
  Links Thiamin diphosphate + (S)-3-Methyl-2-oxopentanoic acid and 2-Methyl-1-hydroxybutyl-ThPP. (S)-3-Methyl-2-oxopentanoic acid + Thiamin diphosphate <=> 2-Methyl-1-hydroxybutyl-ThPP + CO2 (R07603, EC 1.2.4.4). Catalysed by 2-oxoisovalerate dehydrogenase E1 component subunit alpha: bckdha; 2-oxoisovalerate dehydrogenase E1 component subunit beta: bckdhb.
  Links 2-Methyl-1-hydroxybutyl-ThPP + Enzyme N6-(lipoyl)lysine and Thiamin diphosphate + [Dihydrolipoyllysine-residue (2-methylpropanoyl)transferase] S-(2-methylbutanoyl)dihydrolipoyllysine. 2-Methyl-1-hydroxybutyl-ThPP + Enzyme N6-(lipoyl)lysine <=> [Dihydrolipoyllysine-residue (2-methylpropanoyl)transferase] S-(2-methylbutanoyl)dihydrolipoyllysine + Thiamin diphosphate (R07604, EC 1.2.4.4). Catalysed by 2-oxoisovalerate dehydrogenase E1 component subunit alpha: bckdha; 2-oxoisovalerate dehydrogenase E1 component subunit beta: bckdhb.
  Thiamin diphosphate + 2-Oxoadipate => 4-Carboxy-1-hydroxybutyryl-ThPP. 2-Oxoadipate + Thiamin diphosphate <=> 4-Carboxy-1-hydroxybutyryl-ThPP + CO2 (R13166, EC 1.2.4.-). Catalysed by 2-oxoadipate dehydrogenase E1 component: dhtkd1 (119799135).
  4-Carboxy-1-hydroxybutyryl-ThPP + Enzyme N6-(lipoyl)lysine <=> [Dihydrolipoyllysine-residue succinyltransferase] S-glutaryldihydrolipoyllysine + Thiamin diphosphate (R13167, EC 1.2.4.-). Catalysed by 2-oxoadipate dehydrogenase E1 component: dhtkd1.
  [Dihydrolipoyllysine-residue succinyltransferase] S-glutaryldihydrolipoyllysine => Enzyme N6-(dihydrolipoyl)lysine + Glutaryl-CoA. Glutaryl-CoA + Enzyme N6-(dihydrolipoyl)lysine <=> CoA + [Dihydrolipoyllysine-residue succinyltransferase] S-glutaryldihydrolipoyllysine (R02571, EC 2.3.1.61). Catalysed by 2-oxoglutarate dehydrogenase E2 component (dihydrolipoamide succinyltransferase): 119785071, dlst (119787511).
  [Dihydrolipoyllysine-residue succinyltransferase] S-succinyldihydrolipoyllysine => Succinyl-CoA + Enzyme N6-(dihydrolipoyl)lysine. Succinyl-CoA + Enzyme N6-(dihydrolipoyl)lysine <=> CoA + [Dihydrolipoyllysine-residue succinyltransferase] S-succinyldihydrolipoyllysine (R02570, EC 2.3.1.61). Catalysed by 2-oxoglutarate dehydrogenase E2 component (dihydrolipoamide succinyltransferase): 119785071, dlst.
  Lipoyl-AMP => Enzyme N6-(lipoyl)lysine. Lipoyl-AMP + Lipoyl-carrier protein E2 <=> Enzyme N6-(lipoyl)lysine + AMP (R12450). Catalysed by lipoyltransferase 1: lipt1.

Modules complete in this genome
  Glycine cleavage system (M00621)
  Pyruvate oxidation, pyruvate => acetyl-CoA (M00307)
  Lipoic acid biosynthesis, eukaryotes, octanoyl-ACP => dihydrolipoyl-H (M00882)
  Lipoic acid biosynthesis, animals and bacteria, octanoyl-ACP => dihydrolipoyl-H => dihydrolipoyl-E2 (M00883)
